L-arginine biosynthesis in Legionella drozanskii LLAP-1

Class: Amino-acid biosynthesis. Proteins placed by automatic annotation (unreviewed entries).

Sub-pathway: N(2)-acetyl-L-ornithine from L-glutamate
Step 4 of 4: acetylornithine transaminase (EC 2.6.1.11). Genes: argD (Ldro_2797, A0A0W0SN23)
  N(2)-acetyl-L-ornithine + 2-oxoglutarate = N-acetyl-L-glutamate 5-semialdehyde + L-glutamate [RHEA:18049]

Sub-pathway: carbamoyl phosphate from bicarbonate
Step 1 of 1: carbamoyl-phosphate synthase (glutamine-hydrolyzing) (EC 6.3.5.5). Genes: carA_2 (Ldro_2381, A0A0W0SRQ8), carA_1 (Ldro_0899, A0A0W0SVB5)
  hydrogencarbonate + L-glutamine + 2 ATP + H2O = carbamoyl phosphate + L-glutamate + 2 ADP + phosphate + 2 H(+) [RHEA:18633]
  L-glutamine + H2O = L-glutamate + NH4(+) [RHEA:15889]
Step 1 of 1: carbamoyl-phosphate synthase (glutamine-hydrolyzing) (EC 6.3.5.5); carbamoyl-phosphate synthase (ammonia) (EC 6.3.4.16). Genes: carB_3 (Ldro_2210, A0A0W0SRP1)
  hydrogencarbonate + L-glutamine + 2 ATP + H2O = carbamoyl phosphate + L-glutamate + 2 ADP + phosphate + 2 H(+) [RHEA:18633]
  hydrogencarbonate + NH4(+) + 2 ATP = carbamoyl phosphate + 2 ADP + phosphate + 2 H(+) [RHEA:18029]

Sub-pathway: L-arginine from L-ornithine and carbamoyl phosphate
Step 2 of 3: argininosuccinate synthase (EC 6.3.4.5). Genes: argG (Ldro_0901, A0A0W0SVA4)
  L-citrulline + L-aspartate + ATP = 2-(N(omega)-L-arginino)succinate + AMP + diphosphate + H(+) [RHEA:10932]
Step 3 of 3: argininosuccinate lyase (EC 4.3.2.1). Genes: argH (Ldro_0900, A0A0W0SVF9)
  2-(N(omega)-L-arginino)succinate = fumarate + L-arginine [RHEA:24020]

Not placed at a step:
Other members. Genes: argR (Ldro_0905, A0A0W0SV67)
